ABC transporters - Caldanaerobacter subterraneus subsp. tengcongensis
KEGG pathway tte02010
Organism: Caldanaerobacter subterraneus subsp. tengcongensis (Prokaryotes > Bacteria > Clostridia > Caldanaerobacter)
The steps and any description are KEGG's general ones. This genome's genes are matched to them by orthology.
Class: Environmental Information Processing > Membrane transport

[Interactions and regulation (reference wiring, genes placed by orthology)]
Orthophosphate is linked to the complex of PstB2 + PstA + PstC + PstS (relation type not given).
Sodium cation is linked to the complex of CcmA2 + NatB (relation type not given).
L-Arginine/L-Lysine/L-Histidine is linked to the complex of ArtI + ArtM + GlnQ (relation type not given).
Maltose/Maltodextrin is linked to MalK (relation type not given).
Galactose oligosaccharide/Cyclomaltodextrin/Maltodextrin is linked to the complex of MalK + MalG3 + MalF3 + MalE (relation type not given).
Melibiose/Raffinose/Isomaltotriose is linked to the complex of MalK + MalG5/MalG6 + MalF6/MalF5 + UgpB5 (relation type not given).
Mannitol/D-Sorbitol is linked to MalK (relation type not given).
Sucrose/Maltose/alpha,alpha-Trehalose is linked to MalK (relation type not given).
Digalacturonate is linked to the complex of MalG4 + MalF4 + UgpB4 (relation type not given).
Oligopeptide is linked to the complex of OppF4 + DppD4 + DppC4 + DppB4 + OppA5 group (OppA5, OppA6, OppA2, OppA8) (relation type not given).
alpha,alpha-Trehalose is linked to the complex of MalG2 + MalF2 + UgpB2 (relation type not given).
Cellobiose is linked to MalK (relation type not given).
alpha-1,5-L-Arabinobiose/alpha-1,5-L-Arabinotriose/alpha-1,5-L-Arabinotetraose is linked to MalK (relation type not given).
Chitobiose is linked to MalK (relation type not given).
D-Glucose/D-Mannose is linked to MalK (relation type not given).
Adenosine/Inosine/Uridine is linked to the complex of Med + TTE0460 [nupC] + MglA3 + TTE0459 [nupB] (relation type not given).
Zinc cation is linked to the complex of ZnuC + ZnuB + ZnuA (relation type not given).
D-Xylose is linked to RbsB3 (relation type not given).
AI-2/D-Ribose/D-Xylose is linked to the complex of MglA4/MglA + AraH3/AraH + RbsB/RbsB5 (relation type not given).
Cobalt ion is linked to the complex of CbiQ + CbiM2/CbiM + CbiO + TTE0248 [cbiN]/TTE1694 [cbiN] (relation type not given).
Nickel is linked to the complex of CbiQ + CbiM2/CbiM + CbiO (relation type not given).
Biotin is linked to BioY (relation type not given).
Biotin is linked to the complex of CbiQ2/CbiQ3 + CbiO4 + BioY + CbiO3 (relation type not given).

[Genes]
MalK (TTE1979): ABC-type sugar/spermidine/putrescine/iron/thiamine transport systems, ATPase component [K10112; EC 7.5.2.-]
MalE (TTE1831): Maltose-binding periplasmic proteins/domains [K15770]
MalF3 (TTE1830): ABC-type sugar transport systems, permease components [K15771]
MalG3 (TTE1829): Sugar permeases [K15772]
UgpB5 (TTE2345): Sugar-binding periplasmic proteins/domains [K10117]
MalF6 (TTE2416): ABC-type sugar transport systems, permease components [K10118]
MalF5 (TTE2346): ABC-type sugar transport systems, permease components [K10118]
MalG5 (TTE2347): Sugar permeases [K10119]
MalG6 (TTE2415): Sugar permeases [K10119]
UgpB4 (TTE1938): Sugar-binding periplasmic proteins/domains [K17241]
MalF4 (TTE1937): ABC-type sugar transport systems, permease components [K17242]
MalG4 (TTE1936): Sugar permeases [K17243]
UgpB2 (TTE0806): Sugar-binding periplasmic proteins/domains [K17311]
MalF2 (TTE0804): ABC-type sugar transport systems, permease components [K17312]
MalG2 (TTE0805): Sugar permeases [K17313]
RbsB4 (TTE0290): Periplasmic sugar-binding proteins [K10546]
AraH2 (TTE0292): Ribose/xylose/arabinose/galactoside ABC-type transport systems, permease components [K10547]
MglA2 (TTE0291): ABC-type sugar (aldose) transport system, ATPase component [K10548; EC 7.5.2.-]
Med (TTE0457): Surface lipoprotein [K07335]
TTE0459: uncharacterized ABC-type transport system, permease component [K23535]
TTE0460: uncharacterized ABC-type transport system, permease component [K23536]
MglA3 (TTE0458): ABC-type sugar (aldose) transport system, ATPase component [K23537]
RbsB (TTE0206): Periplasmic sugar-binding proteins [K10439]
RbsB5 (TTE0765): Periplasmic sugar-binding proteins [K10439]
AraH3 (TTE0764): Ribose/xylose/arabinose/galactoside ABC-type transport systems, permease components [K10440]
AraH (TTE0205): Ribose/xylose/arabinose/galactoside ABC-type transport systems, permease components [K10440]
MglA4 (TTE0763): ABC-type sugar (aldose) transport system, ATPase component [K10441; EC 7.5.2.7]
MglA (TTE0204): ABC-type sugar (aldose) transport system, ATPase component [K10441; EC 7.5.2.7]
RbsD (TTE0203): uncharacterized components of ribose/xylose transport systems [K06726; EC 5.4.99.62]
RbsB3 (TTE0289): Periplasmic sugar-binding proteins [K10543]
PstS (TTE1631): ABC-type phosphate transport system, periplasmic component [K02040]
PstC (TTE1630): ABC-type phosphate transport system, permease component [K02037]
PstA (TTE1629): ABC-type phosphate transport system, permease component [K02038]
PstB2 (TTE1628): ABC-type phosphate transport system, ATPase component [K02036; EC 7.3.2.1]
ArtI (TTE0512): ABC-type amino acid transport system, periplasmic component [K23059]
ArtM (TTE0513): ABC-type amino acid transport system, permease component [K17077]
GlnQ (TTE0514): ABC-type polar amino acid transport system, ATPase component [K23060; EC 7.4.2.1]
OppA5 (TTE0609): ABC-type dipeptide/oligopeptide/nickel transport systems, periplasmic components [K15580]
OppA6 (TTE0611): ABC-type dipeptide/oligopeptide/nickel transport systems, periplasmic components [K15580]
OppA2 (TTE0208): ABC-type dipeptide/oligopeptide/nickel transport systems, periplasmic components [K15580]
OppA8 (TTE1552): ABC-type dipeptide/oligopeptide/nickel transport systems, periplasmic components [K15580]
DppB4 (TTE0612): ABC-type dipeptide/oligopeptide/nickel transport systems, permease components [K15581]
DppC4 (TTE0613): ABC-type dipeptide/oligopeptide/nickel transport systems, permease components [K15582]
DppD4 (TTE0614): ABC-type dipeptide/oligopeptide/nickel transport system, ATPase component [K15583]
OppF4 (TTE0615): ABC-type dipeptide/oligopeptide/nickel transport system, ATPase component [K10823]
ZnuA (TTE0365): ABC-type Mn/Zn transport system, periplasmic Mn/Zn-binding (lipo)protein (surface adhesin A) [K09815]
ZnuB (TTE0361): ABC-type Mn2+/Zn2+ transport systems, permease components [K09816]
ZnuC (TTE0362): ABC-type Mn/Zn transport systems, ATPase component [K09817; EC 7.2.2.20]
TTE0248: conserved hypothetical protein [K02009]
TTE1694: conserved hypothetical protein [K02009]
CbiM2 (TTE1695): Cobalamin biosynthesis protein CbiM [K02007]
CbiM (TTE0249): Cobalamin biosynthesis protein CbiM [K02007]
CbiQ (TTE0247): ABC-type cobalt transport system, permease component CbiQ and related transporters [K02008]
CbiO (TTE0246): ABC-type cobalt transport system, ATPase component [K02006]
BioY (TTE0777): uncharacterized ACR [K03523]
CbiQ2 (TTE1588): ABC-type cobalt transport system, permease component CbiQ and related transporters [K16785]
CbiQ3 (TTE2259): ABC-type cobalt transport system, permease component CbiQ and related transporters [K16785]
CbiO4 (TTE2261): ABC-type cobalt transport system, ATPase component [K16786; EC 7.-.-.-]
CbiO3 (TTE2260): ABC-type cobalt transport system, ATPase component [K16787; EC 7.-.-.-]
NatB (TTE0411): ABC-type Na+ efflux pump, permease component [K09696]
CcmA2 (TTE0410): ABC-type multidrug transport system, ATPase component [K09697; EC 7.2.2.4]
FtsX (TTE1976): Cell division protein [K09811]
FtsE (TTE1977): predicted ATPase involved in cell division [K09812]
MdlB2 (TTE0836): ABC-type multidrug/protein/lipid transport system, ATPase component [K18889]
MdlB (TTE0835): ABC-type multidrug/protein/lipid transport system, ATPase component [K18890]
MdlB8 (TTE2514): ABC-type multidrug/protein/lipid transport system, ATPase component [K18887]
MdlB7 (TTE2513): ABC-type multidrug/protein/lipid transport system, ATPase component [K18888]
